Organism: Populus trichocarpa. Proteins placed by automatic annotation (unreviewed entries).

Sub-pathway: 1-deoxy-D-xylulose 5-phosphate from D-glyceraldehyde 3-phosphate and pyruvate
Step 1 of 1: 1-deoxy-D-xylulose-5-phosphate synthase (EC 2.2.1.7). Genes: DXS (B3GEM0), POPTR_010G015200 (U5G0H4), POPTR_006G173500 (U5GBF3), POPTR_018G031800 (A0A2K1WV71), POPTR_008G196500 (A0A2K1ZK66), POPTR_007G058500 (A0A2K1ZPY4), POPTR_006G171700 (A0A2K2A3R5), POPTR_006G249700 (A0A2K2A7Y1)
  D-glyceraldehyde 3-phosphate + pyruvate + H(+) = 1-deoxy-D-xylulose 5-phosphate + CO2 [RHEA:12605]

Pathway: 1-deoxy-D-xylulose 5-phosphate biosynthesis (metabolic intermediate biosynthesis) in Populus trichocarpa.
